A KEGG organism pathway
Organism: Butyricimonas faecalis (Prokaryotes > Bacteria > Bacteroidota > Butyricimonas)
Genes are placed on KEGG's reference pathway by orthology. The organism may not use every step.

## Reaction sequence 1 (genes listed for only part of it)
1. Chorismate <=> Isochorismate (R01717, EC 5.4.4.2). Catalysed by isochorismate synthase: D8S85_12785.
2. Isochorismate => 2-Succinyl-5-enolpyruvyl-6-hydroxy-3-cyclohexene-1-carboxylate. Isochorismate + 2-Oxoglutarate <=> 2-Succinyl-5-enolpyruvyl-6-hydroxy-3-cyclohexene-1-carboxylate + CO2 (R08165, EC 2.2.1.9). Catalysed by 2-succinyl-5-enolpyruvyl-6-hydroxy-3-cyclohexene-1-carboxylate synthase: menD (D8S85_12790).
3. 2-Succinyl-5-enolpyruvyl-6-hydroxy-3-cyclohexene-1-carboxylate => (1R,6R)-6-Hydroxy-2-succinylcyclohexa-2,4-diene-1-carboxylate. Reaction R08166. No gene is listed for this step.
4. (1R,6R)-6-Hydroxy-2-succinylcyclohexa-2,4-diene-1-carboxylate => 2-Succinylbenzoate. 2-Succinylbenzoate + H2O <=> (1R,6R)-6-Hydroxy-2-succinylcyclohexa-2,4-diene-1-carboxylate (R04031, EC 4.2.1.113). Catalysed by o-succinylbenzoate synthase: D8S85_12820.
5. 2-Succinylbenzoate => 2-Succinylbenzoyl-CoA. ATP + 2-Succinylbenzoate + CoA <=> AMP + Diphosphate + 2-Succinylbenzoyl-CoA (R04030, EC 6.2.1.26). Catalysed by o-succinylbenzoate---CoA ligase: D8S85_12825.
6. 2-Succinylbenzoyl-CoA <=> 1,4-Dihydroxy-2-naphthoyl-CoA. 2-Succinylbenzoyl-CoA <=> 1,4-Dihydroxy-2-naphthoyl-CoA + H2O (R07263, EC 4.1.3.36). Catalysed by naphthoate synthase: menB (D8S85_12815).
7. 1,4-Dihydroxy-2-naphthoyl-CoA => 1,4-Dihydroxy-2-naphthoate. 1,4-Dihydroxy-2-naphthoyl-CoA + H2O <=> 1,4-Dihydroxy-2-naphthoate + CoA (R07262, EC 3.1.2.28). Catalysed by 1,4-dihydroxy-2-naphthoyl-CoA hydrolase: D8S85_03115.
8. 1,4-Dihydroxy-2-naphthoate + all-trans-Polyprenyl diphosphate => Demethylmenaquinol. all-trans-Polyprenyl diphosphate + 1,4-Dihydroxy-2-naphthoate <=> Demethylmenaquinol + Diphosphate + CO2 (R10757, EC 2.5.1.74). Catalysed by 1,4-dihydroxy-2-naphthoate polyprenyltransferase: menA (D8S85_05165).
9. Demethylmenaquinol => Menaquinol. Demethylmenaquinol + S-Adenosyl-L-methionine <=> Menaquinol + S-Adenosyl-L-homocysteine (R09736, EC 2.1.1.163). Catalysed by demethylmenaquinone methyltransferase / 2-methoxy-6-polyprenyl-1,4-benzoquinol methylase: ubiE (D8S85_20435).

## Further reactions
  2-Methoxy-6-all-trans-polyprenyl-1,4-benzoquinol => 5-Methoxy-2-methyl-3-(all-trans-polyprenyl)benzene-1,4-diol. S-Adenosyl-L-methionine + 2-Methoxy-6-all-trans-polyprenyl-1,4-benzoquinol <=> S-Adenosyl-L-homocysteine + 5-Methoxy-2-methyl-3-(all-trans-polyprenyl)benzene-1,4-diol (R09737, EC 2.1.1.201). Catalysed by demethylmenaquinone methyltransferase / 2-methoxy-6-polyprenyl-1,4-benzoquinol methylase: ubiE.
  2-Polyprenyl-6-methoxy-1,4-benzoquinone + S-Adenosyl-L-methionine <=> 2-Polyprenyl-3-methyl-6-methoxy-1,4-benzoquinone + S-Adenosyl-L-homocysteine (R08774). Catalysed by demethylmenaquinone methyltransferase / 2-methoxy-6-polyprenyl-1,4-benzoquinol methylase: ubiE.

The pathway described above: Ubiquinone and other terpenoid-quinone biosynthesis - Butyricimonas faecalis
KEGG pathway buy00130
Class: Metabolism > Metabolism of cofactors and vitamins

Ubiquinone (UQ), also called coenzyme Q, and plastoquinone (PQ) are electron carriers in oxidative phosphorylation and photosynthesis, respectively. The quinoid nucleus of ubiquinone is derived from the shikimate pathway; 4-hydroxybenzoate is directly formed from chorismate in bacteria, while it can be formed from either chorismate or tyrosine in yeast. The following biosynthesis of terpenoid moiety involves reactions of prenylation, decarboxylation, and three hydroxylations alternating with three methylations. The order of these reactions are somewhat different between bacteria and yeast. Phylloquinone (vitamin K1), menaquinone (vitamin K2), and tocopherol (vitamin E) are fat-soluble vitamins. Phylloquinone is a compound present in all photosynthetic plants serving as a cofactor for photosystem I-mediated electron transport. Menaquinone is an obligatory component of the electron-transfer pathway in bacteria.
